Folate metabolism in Bacteroides sp D2
Subsystem of AGORA2 Bacteroides sp D2, a genome-scale metabolic model of Bacteroides sp D2, version 2.01. It holds 31 reactions and 32 genes.

1. 4-amino-4-deoxychorismate synthase (ADCS), EC 2.6.1.85
   chorismate + L-glutamine → 4-amino-4-deoxychorismate + L-glutamate  (cytosol)
   Genes: 556259.3.4702_22.peg or 556259.3.5074_21.peg

2. 4-aminobenzoate synthase (ADCL), EC 4.1.3.38
   4-amino-4-deoxychorismate → 4-Aminobenzoate + H+ + Pyruvate  (cytosol)
   Genes: 556259.3.4703.peg

3. dihydropteroate synthase (DHPS), EC 2.5.1.15
   2-Amino-4-hydroxy-6-hydroxymethyl-7,8-dihydropteridine + 4-Aminobenzoate → Dihydropteroate + H2O  (cytosol)
   Genes: 556259.3.peg.2615

4. dihydrofolate synthase (DHFS), EC 6.3.2.12
   ATP + Dihydropteroate + L-glutamate → ADP + 7,8-Dihydrofolate + H+ + phosphate  (cytosol)
   Genes: 556259.3.3604_11_19.peg

5. dihydrofolate reductase (DHFOR2), EC 1.5.1.3
   7,8-Dihydrofolate + NADP+ ⇌ Folate + NADPH  (cytosol)
   Genes: 556259.3.peg.139 or 556259.3.peg.3774 or 556259.3.peg.759

6. Dihydrofolate Reductase (DHFR), EC 1.5.1.3
   7,8-Dihydrofolate + H+ + NADPH ⇌ NADP+ + 5,6,7,8-Tetrahydrofolate  (cytosol)
   Genes: 556259.3.139_12.peg or 556259.3.3774_12.peg or 556259.3.759_12.peg

7. Folylpolyglutamate Synthetase (FPGS), EC 6.3.2.17
   ATP + 4 L-glutamate + 5,6,7,8-Tetrahydrofolate → pentaglutamyl folate (THF) + ADP + 3 H2O + H+ + phosphate  (cytosol)
   Genes: 556259.3.peg.3604

8. TetrahydrofolateL-glutamate gamma-ligase (ADP-forming) (FPGS_tm), EC 6.3.2.17
   ATP + L-glutamate + 5,6,7,8-Tetrahydrofolate → ADP + H+ + phosphate + Tetrahydrofolyl-[Glu](2)  (cytosol)
   Genes: 556259.3.3604_11_19.peg

9. Formate-Tetrahydrofolate Ligase (FTHFL), EC 6.3.2.17
   ATP + Formate + 5,6,7,8-Tetrahydrofolate → 10-Formyltetrahydrofolate + ADP + phosphate  (cytosol)
   Genes: 556259.3.peg.4553

10. Folylpolyglutamate Synthetase (10Fthf) (FPGS7), EC 6.3.2.17
   10-Formyltetrahydrofolate + ATP + 4 L-glutamate → 10-formyltetrahydrofolate-[Glu](5) + ADP + 3 H2O + H+ + phosphate  (cytosol)
   Genes: 556259.3.peg.3604

11. formyltetrahydrofolate deformylase (FTHFD), EC 3.5.1.10
   10-Formyltetrahydrofolate + H2O → Formate + H+ + 5,6,7,8-Tetrahydrofolate  (cytosol)
   Genes: 556259.3.peg.3545

12. Glutamate formiminotransferase (EC 2.1.2.5) @ Glutamate formyltransferase (GLUFORT)
   5-Formiminotetrahydrofolate + L-glutamate ⇌ N-Formimidoyl-L-glutamate + H+ + 5,6,7,8-Tetrahydrofolate  (cytosol)
   Genes: 556259.3.peg.5179

13. Methenyltetrahydrofolate Cyclohydrolase (MTHFC), EC 3.5.4.9
   H2O + 5,10-Methenyltetrahydrofolate ⇌ 10-Formyltetrahydrofolate + H+  (cytosol)
   Genes: 556259.3.peg.3298 or 556259.3.peg.4553

14. dihydropteroate synthase (DHPS2), EC 2.5.1.15
   4-Aminobenzoate + 6-hydroxymethyl-dihydropterin pyrophosphate → Dihydropteroate + Diphosphate  (cytosol)
   Genes: 556259.3.peg.2615

15. dihydropteroate synthase (FOLD3), EC 2.5.1.15
   2-Amino-4-hydroxy-6-hydroxymethyl-7,8-dihydropteridine diphosphate + 4-Aminobenzoate → Dihydropteroate + Diphosphate  (cytosol)
   Genes: 556259.3.2615.peg

16. alkaline phosphatase (Dihydroneopterin) (AKP1), EC 3.1.3.1
   7,8-dihydroneopterin 3-triphosphate(4-) + 3 H2O → Dihydroneopterin + 2 H+ + 3 phosphate  (cytosol)
   Genes: 556259.3.peg.1159 or 556259.3.peg.2573

17. dihydroneopterin aldolase (DHNPA), EC 4.1.2.25
   Dihydroneopterin → 2-Amino-4-hydroxy-6-hydroxymethyl-7,8-dihydropteridine + glycolaldehyde  (cytosol)
   Genes: 556259.3.1077_8.peg or 556259.3.3904_7.peg

18. 2-amino-4-hydroxy-6-hydroxymethyldihydropteridine diphosphokinase (HPPK), EC 2.7.6.3
   2-Amino-4-hydroxy-6-hydroxymethyl-7,8-dihydropteridine + ATP → 2-Amino-4-hydroxy-6-hydroxymethyl-7,8-dihydropteridine diphosphate + AMP + H+  (cytosol)
   Genes: 556259.3.1874.peg or 556259.3.4592.peg

19. dihydroneopterin aldolase (DHNPA2), EC 4.1.2.25
   Dihydroneopterin → 6-hydroxymethyl dihydropterin + glycolaldehyde  (cytosol)
   Genes: 556259.3.peg.3904

20. 6-hydroxymethyl-dihydropterin pyrophosphokinase (HPPK2), EC 2.7.6.3
   6-hydroxymethyl dihydropterin + ATP → 6-hydroxymethyl-dihydropterin pyrophosphate + AMP + H+  (cytosol)
   Genes: 556259.3.peg.1874 or 556259.3.peg.4592

21. Meso-diaminopimelate D-dehydrogenase (DAPMDH), EC 1.4.1.16
   meso-2,6-Diaminoheptanedioate + H2O + NADP+ ⇌ H+ + L-2-Amino-6-oxopimelate + NADPH + Ammonium  (cytosol)
   Genes: 556259.3.3552.peg

22. Dihydroneopterin triphosphate pyrophosphatase (DNTPPA), EC 3.6.1.-
   7,8-dihydroneopterin 3-triphosphate(4-) + H2O → Dihydroneopterin monophosphate + H+ + Diphosphate  (cytosol)

23. Dihydroneopterin monophosphate dephosphorylase (DNMPPA), EC 3.6.1.-
   Dihydroneopterin monophosphate + H2O → Dihydroneopterin + phosphate  (cytosol)

24. Formiminotetrahydrofolate Cyclodeaminase (Ec 4.3.1.4) (FORTHFC), EC 3.2.1.18
   5-Formiminotetrahydrofolate + 2 H+ ⇌ 5,10-Methenyltetrahydrofolate + Ammonium  (cytosol)
   Genes: 556259.3.peg.5181

25. Methylenetetrahydrofolate Dehydrogenase (NADP) (MTHFD), EC 1.5.1.5
   5,10-Methylenetetrahydrofolate + NADP+ ⇌ 5,10-Methenyltetrahydrofolate + NADPH  (cytosol)
   Genes: 556259.3.peg.3298

26. 5-Formethyltetrahydrofolate Cyclo-Ligase (FTHFCL), EC 6.3.3.2
   5-formyltetrahydrofolate(2-) + ATP → ADP + 5,10-Methenyltetrahydrofolate + phosphate  (cytosol)
   Genes: 556259.3.peg.1250

27. methylenetetrahydrofolate reductase NADPH2 (METFR), EC 1.5.1.20
   5-Methyltetrahydrofolate + NADP+ ⇌ 2 H+ + 5,10-Methylenetetrahydrofolate + NADPH  (cytosol)
   Genes: 556259.3.peg.1782

28. GTP 7, 8-8, 9-Dihydrolase (r0120), EC 3.5.4.16
   GTP + H2O → Formamidopyrimidine nucleoside triphosphate  (cytosol)
   Genes: 556259.3.peg.1579 or 556259.3.peg.4252

29. Formamidopyrimidine Nucleoside Triphosphate 7, 8-8, 9-Dihydrolase (r0775), EC 3.5.4.16
   Formamidopyrimidine nucleoside triphosphate + H2O → 2,5-Diaminopyrimidine nucleoside triphosphate + Formate + H+  (cytosol)
   Genes: 556259.3.peg.1579 or 556259.3.peg.4252

30. GTP 7, 8-8, 9-Dihydrolase (r0777), EC 3.5.4.16
   2,5-Diaminopyrimidine nucleoside triphosphate → 2,5-Diamino-6-(5-triphosphoryl-3,4-trihydroxy-2-oxopentyl)- amino-4-oxopyrimidine  (cytosol)
   Genes: 556259.3.peg.1579 or 556259.3.peg.4252

31. 2-Amino-4-Hydroxy-6- (Erythro-1, 2, 3-Trihydroxypropyl) Dihydropteridine Triphosphate 7, 8-8, 9-Dihydrolase (r0708), EC 3.5.4.16
   7,8-dihydroneopterin 3-triphosphate(4-) + H2O → 2,5-Diamino-6-(5-triphosphoryl-3,4-trihydroxy-2-oxopentyl)- amino-4-oxopyrimidine  (cytosol)
   Genes: 556259.3.peg.1579 or 556259.3.peg.4252

Genes: 556259.3.4703.peg, 556259.3.4702_22.peg, 556259.3.5074_21.peg, 556259.3.peg.1159, 556259.3.peg.2573, 556259.3.3552.peg, 556259.3.peg.139, 556259.3.peg.3774, 556259.3.peg.759, 556259.3.139_12.peg, 556259.3.3774_12.peg, 556259.3.759_12.peg, 556259.3.3604_11_19.peg, 556259.3.1077_8.peg, 556259.3.3904_7.peg, 556259.3.peg.3904, 556259.3.peg.2615, 556259.3.2615.peg, 556259.3.peg.5181, 556259.3.peg.3604, 556259.3.peg.1250, 556259.3.peg.3545, 556259.3.peg.4553, 556259.3.peg.5179, 556259.3.1874.peg, 556259.3.4592.peg, 556259.3.peg.1874, 556259.3.peg.4592, 556259.3.peg.1782, 556259.3.peg.3298, 556259.3.peg.1579, 556259.3.peg.4252